Coenzyme metabolism > iron-sulfur cluster assembly machinery > cytosolic CIA system > transfer phase > assembly factor (NAR1)
Oryza sativa ssp. japonica, MapMan bin assignment (PLAZA 5.0)

Identifier: 7.11.3.2.4
Parent bin: Coenzyme metabolism > iron-sulfur cluster assembly machinery > cytosolic CIA system > transfer phase

Genes assigned to this bin (1):
- LOC4334110 (protein NAR1)
